Organism: Luteipulveratus mongoliensis. Proteins placed by automatic annotation (unreviewed entries).

Sub-pathway: chorismate from D-erythrose 4-phosphate and phosphoenolpyruvate
Step 1 of 7: 3-deoxy-7-phosphoheptulonate synthase (EC 2.5.1.54). Genes: VV02_16860 (A0A0K1JQM6)
  D-erythrose 4-phosphate + phosphoenolpyruvate + H2O = 7-phospho-2-dehydro-3-deoxy-D-arabino-heptonate + phosphate [RHEA:14717]
Step 2 of 7: 3-dehydroquinate synthase (EC 4.2.3.4). Genes: aroB (VV02_13945, A0A0K1JJ21)
  7-phospho-2-dehydro-3-deoxy-D-arabino-heptonate = 3-dehydroquinate + phosphate [RHEA:21968]
Step 3 of 7: 3-dehydroquinate dehydratase (EC 4.2.1.10). Genes: aroQ (VV02_25070, A0A0K1JP40)
  3-dehydroquinate = 3-dehydroshikimate + H2O [RHEA:21096]
Step 5 of 7: shikimate kinase (EC 2.7.1.71). Genes: aroK (VV02_13940, A0A0K1JQB7)
  shikimate + ATP = 3-phosphoshikimate + ADP + H(+) [RHEA:13121]
Step 6 of 7: 3-phosphoshikimate 1-carboxyvinyltransferase (EC 2.5.1.19). Genes: aroA (VV02_19880, A0A0K1JLI3)
  3-phosphoshikimate + phosphoenolpyruvate = 5-O-(1-carboxyvinyl)-3-phosphoshikimate + phosphate [RHEA:21256]
Step 7 of 7: chorismate synthase (EC 4.2.3.5). Genes: aroC (VV02_13935, A0A0K1JJF4)
  5-O-(1-carboxyvinyl)-3-phosphoshikimate = chorismate + phosphate [RHEA:21020]

Pathway: chorismate biosynthesis (metabolic intermediate biosynthesis) in Luteipulveratus mongoliensis.
